Organism: Muriicola soli. Proteins placed by automatic annotation (unreviewed entries).

Sub-pathway: glutaryl-CoA from L-lysine
Step 6 of 6: dihydrolipoyllysine-residue succinyltransferase (EC 2.3.1.61). Genes: odhB (EQY75_01070, A0A411E6W7)
  N(6)-[(R)-dihydrolipoyl]-L-lysyl-[protein] + succinyl-CoA = N(6)-[(R)-S(8)-succinyldihydrolipoyl]-L-lysyl-[protein] + CoA [RHEA:15213]

Pathway: L-lysine degradation via saccharopine pathway (amino-acid degradation) in Muriicola soli.
